Transport in Thermosphaera aggregans DSM 11486
Subsystem of KBase model GCF_000092185.1, a genome-scale metabolic model of Thermosphaera aggregans DSM 11486. It holds 43 reactions and 19 genes.
The model file names no subsystems; reactions are grouped by the subsystem or pathway that their identifiers have in BiGG, VMH, KEGG or MetaCyc, so a group may be only a fragment of its pathway.

1. Lead (Pb+2) ABC transporter
   H2O [cytosol] + ATP [cytosol] + Pb [cytosol] → ADP [cytosol] + Phosphate [cytosol] + H+ [cytosol] + Pb [extracellular space]
   Genes: TAGG_RS06610 and TAGG_RS06240

2. oligopeptide-transporting ATPase, EC 3.6.3.23, 3.A.1.5.-
   H2O [cytosol] + ATP [cytosol] + L-alanylglycine [extracellular space] → ADP [cytosol] + Phosphate [cytosol] + H+ [cytosol] + L-alanylglycine [cytosol]
   Genes: (TAGG_RS01480 and TAGG_RS04750) or TAGG_RS03480 or (TAGG_RS04745 and TAGG_RS01475 and TAGG_RS03470) or TAGG_RS04730 or TAGG_RS05570

3. Dipeptide transport via ABC system (ala-thr), EC 3.A.1.5.-
   H2O [cytosol] + ATP [cytosol] + ala-L-Thr-L [extracellular space] → ADP [cytosol] + Phosphate [cytosol] + H+ [cytosol] + ala-L-Thr-L [cytosol]
   Genes: (TAGG_RS01480 and TAGG_RS04750) or TAGG_RS03480 or (TAGG_RS04745 and TAGG_RS01475 and TAGG_RS03470) or TAGG_RS04730 or TAGG_RS05570

4. phosphate ABC transporter permease protein
   PPi [cytosol] + H+ [cytosol] → PPi [extracellular space] + H+ [extracellular space]
   Genes: TAGG_RS05715

5. Dipeptide transport via ABC system (ala-glu), EC 3.A.1.5.-
   H2O [cytosol] + ATP [cytosol] + ala-L-glu-L [extracellular space] → ADP [cytosol] + Phosphate [cytosol] + H+ [cytosol] + ala-L-glu-L [cytosol]
   Genes: (TAGG_RS01480 and TAGG_RS04750) or TAGG_RS03480 or (TAGG_RS04745 and TAGG_RS01475 and TAGG_RS03470) or TAGG_RS04730 or TAGG_RS05570

6. chromate transport out via proton antiport, EC 2.A.51.-.-
   H+ [extracellular space] + chromate [cytosol] ⇌ H+ [cytosol] + chromate [extracellular space]
   Genes: TAGG_RS02425

7. oligopeptide-transporting ATPase, EC 3.6.3.23, 3.A.1.5.-
   H2O [cytosol] + ATP [cytosol] + Cys-Gly [extracellular space] → ADP [cytosol] + Phosphate [cytosol] + H+ [cytosol] + Cys-Gly [cytosol]
   Genes: (TAGG_RS01480 and TAGG_RS04750) or TAGG_RS03480 or (TAGG_RS04745 and TAGG_RS01475 and TAGG_RS03470) or TAGG_RS04730 or TAGG_RS05570

8. oligopeptide-transporting ATPase, EC 3.6.3.23, 3.A.1.5.-
   H2O [cytosol] + ATP [cytosol] + Gly-Met [extracellular space] → ADP [cytosol] + Phosphate [cytosol] + H+ [cytosol] + Gly-Met [cytosol]
   Genes: (TAGG_RS01480 and TAGG_RS04750) or TAGG_RS03480 or (TAGG_RS04745 and TAGG_RS01475 and TAGG_RS03470) or TAGG_RS04730 or TAGG_RS05570

9. oligopeptide-transporting ATPase, EC 3.6.3.23, 3.A.1.5.-
   H2O [cytosol] + ATP [cytosol] + ala-L-asp-L [extracellular space] → ADP [cytosol] + Phosphate [cytosol] + H+ [cytosol] + ala-L-asp-L [cytosol]
   Genes: (TAGG_RS01480 and TAGG_RS04750) or TAGG_RS03480 or (TAGG_RS04745 and TAGG_RS01475 and TAGG_RS03470) or TAGG_RS04730 or TAGG_RS05570

10. Gly-Phe ABC transporters, EC 3.A.1.5.-
   H2O [cytosol] + ATP [cytosol] + Gly-Phe [extracellular space] → ADP [cytosol] + Phosphate [cytosol] + H+ [cytosol] + Gly-Phe [cytosol]
   Genes: (TAGG_RS01480 and TAGG_RS04750) or TAGG_RS03480 or (TAGG_RS04745 and TAGG_RS01475 and TAGG_RS03470) or TAGG_RS04730 or TAGG_RS05570

11. Gly-Cys ABC transporters, EC 3.A.1.5.-
   H2O [cytosol] + ATP [cytosol] + Gly-Cys [extracellular space] → ADP [cytosol] + Phosphate [cytosol] + H+ [cytosol] + Gly-Cys [cytosol]
   Genes: (TAGG_RS01480 and TAGG_RS04750) or TAGG_RS03480 or (TAGG_RS04745 and TAGG_RS01475 and TAGG_RS03470) or TAGG_RS04730 or TAGG_RS05570

12. oligopeptide-transporting ATPase, EC 3.6.3.23, 3.A.1.5.-
   H2O [cytosol] + ATP [cytosol] + Gly-Gln [extracellular space] → ADP [cytosol] + Phosphate [cytosol] + H+ [cytosol] + Gly-Gln [cytosol]
   Genes: (TAGG_RS01480 and TAGG_RS04750) or TAGG_RS03480 or (TAGG_RS04745 and TAGG_RS01475 and TAGG_RS03470) or TAGG_RS04730 or TAGG_RS05570

13. allantoin transport in via proton symport
   H+ [extracellular space] + Allantoin [extracellular space] ⇌ H+ [cytosol] + Allantoin [cytosol]
   Genes: TAGG_RS04695

14. ATP phosphohydrolase (vitamin B12-importing), EC 3.6.3.33
   H2O [cytosol] + ATP [cytosol] + Vitamin B12r [extracellular space] → ADP [cytosol] + Phosphate [cytosol] + H+ [cytosol] + Vitamin B12r [cytosol]
   Genes: TAGG_RS05390

15. cytosine transport in via proton symport
   H+ [extracellular space] + Cytosine [extracellular space] ⇌ H+ [cytosol] + Cytosine [cytosol]
   Genes: TAGG_RS04695

16. Mg2+-importing ATPase, EC 3.6.3.2, 7.2.2.m
   H2O [cytosol] + ATP [cytosol] + Mg [extracellular space] → ADP [cytosol] + Phosphate [cytosol] + H+ [cytosol] + Mg [cytosol]

17. Thiamine transporter
   H+ [extracellular space] + Thiamin [extracellular space] ⇌ H+ [cytosol] + Thiamin [cytosol]
   Genes: TAGG_RS04695

18. monosaccharide-transporting ATPase, EC 3.6.3.17
   H2O [cytosol] + ATP [cytosol] + Thyminose [extracellular space] → ADP [cytosol] + Phosphate [cytosol] + H+ [cytosol] + Thyminose [cytosol]
   Genes: TAGG_RS01260 and TAGG_RS01270 and TAGG_RS05650

19. Arsenate transporter
   Arsenate [cytosol] → Arsenate [extracellular space]
   Genes: TAGG_RS00660

20. Inorganic phosphate transporter, EC 2.A.20.-.-
   Phosphate [cytosol] + H+ [cytosol] → Phosphate [extracellular space] + H+ [extracellular space]
   Genes: TAGG_RS05715

21. Gly-Try ABC transporters, EC 3.A.1.5.-
   H2O [cytosol] + ATP [cytosol] + Gly-Tyr [extracellular space] → ADP [cytosol] + Phosphate [cytosol] + H+ [cytosol] + Gly-Tyr [cytosol]
   Genes: (TAGG_RS01480 and TAGG_RS04750) or TAGG_RS03480 or (TAGG_RS04745 and TAGG_RS01475 and TAGG_RS03470) or TAGG_RS04730 or TAGG_RS05570

22. Proton sodium antiport
   H+ [cytosol] + Na+ [extracellular space] ⇌ H+ [extracellular space] + Na+ [cytosol]
   Genes: TAGG_RS00815 or TAGG_RS00815

23. oligopeptide-transporting ATPase, EC 3.6.3.23, 3.A.1.5.-
   H2O [cytosol] + ATP [cytosol] + Ala-Leu [extracellular space] → ADP [cytosol] + Phosphate [cytosol] + H+ [cytosol] + Ala-Leu [cytosol]
   Genes: (TAGG_RS01480 and TAGG_RS04750) or TAGG_RS03480 or (TAGG_RS04745 and TAGG_RS01475 and TAGG_RS03470) or TAGG_RS04730 or TAGG_RS05570

24. oligopeptide-transporting ATPase, EC 3.6.3.23
   H2O [cytosol] + ATP [cytosol] + gly-asp-L [extracellular space] → ADP [cytosol] + Phosphate [cytosol] + H+ [cytosol] + gly-asp-L [cytosol]
   Genes: (TAGG_RS01480 and TAGG_RS04750) or TAGG_RS03480 or (TAGG_RS04745 and TAGG_RS01475 and TAGG_RS03470) or TAGG_RS04730 or TAGG_RS05570

25. Dipeptide transport via ABC system (gly-pro-L), EC 3.A.1.5.-
   H2O [cytosol] + ATP [cytosol] + gly-pro-L [extracellular space] → ADP [cytosol] + Phosphate [cytosol] + H+ [cytosol] + gly-pro-L [cytosol]
   Genes: (TAGG_RS01480 and TAGG_RS04750) or TAGG_RS03480 or (TAGG_RS04745 and TAGG_RS01475 and TAGG_RS03470) or TAGG_RS04730 or TAGG_RS05570

26. D-ribose transport out via ABC system, EC 3.A.1.2.-
   H2O [cytosol] + ATP [cytosol] + D-Ribose [cytosol] → ADP [cytosol] + Phosphate [cytosol] + H+ [cytosol] + D-Ribose [extracellular space]
   Genes: TAGG_RS01260 and TAGG_RS01270 and TAGG_RS05650

27. Gly-Leu ABC transporters, EC 3.A.1.5.-
   H2O [cytosol] + ATP [cytosol] + Gly-Leu [extracellular space] → ADP [cytosol] + Phosphate [cytosol] + H+ [cytosol] + Gly-Leu [cytosol]
   Genes: (TAGG_RS01480 and TAGG_RS04750) or TAGG_RS03480 or (TAGG_RS04745 and TAGG_RS01475 and TAGG_RS03470) or TAGG_RS04730 or TAGG_RS05570

28. O2 transport via diffusion
   O2 [extracellular space] ⇌ O2 [cytosol]

29. Vitamin ABC transport
   H2O [cytosol] + ATP [cytosol] + Vitamin B12 [extracellular space] → ADP [cytosol] + Phosphate [cytosol] + H+ [cytosol] + Vitamin B12 [cytosol]
   Genes: TAGG_RS05390

30. Dipeptide transport via ABC system (gly-glu)
   H2O [cytosol] + ATP [cytosol] + gly-glu-L [extracellular space] → ADP [cytosol] + Phosphate [cytosol] + H+ [cytosol] + gly-glu-L [cytosol]
   Genes: (TAGG_RS01480 and TAGG_RS04750) or TAGG_RS03480 or (TAGG_RS04745 and TAGG_RS01475 and TAGG_RS03470) or TAGG_RS04730 or TAGG_RS05570

31. oligopeptide-transporting ATPase, EC 3.6.3.23, 3.A.1.5.-
   H2O [cytosol] + ATP [cytosol] + Ala-Gln [extracellular space] → ADP [cytosol] + Phosphate [cytosol] + H+ [cytosol] + Ala-Gln [cytosol]
   Genes: (TAGG_RS01480 and TAGG_RS04750) or TAGG_RS03480 or (TAGG_RS04745 and TAGG_RS01475 and TAGG_RS03470) or TAGG_RS04730 or TAGG_RS05570

32. Uracil permease, EC 2.A.40.-.-
   H+ [extracellular space] + Uracil [extracellular space] ⇌ H+ [cytosol] + Uracil [cytosol]
   Genes: TAGG_RS04695

33. Dipeptide transport via ABC system (met-ala), EC 3.A.1.5.-
   H2O [cytosol] + ATP [cytosol] + met-L-ala-L [extracellular space] → ADP [cytosol] + Phosphate [cytosol] + H+ [cytosol] + met-L-ala-L [cytosol]
   Genes: (TAGG_RS01480 and TAGG_RS04750) or TAGG_RS03480 or (TAGG_RS04745 and TAGG_RS01475 and TAGG_RS03470) or TAGG_RS04730 or TAGG_RS05570

34. Dipeptide transport via ABC system (gly-asn), EC 3.A.1.5.-
   H2O [cytosol] + ATP [cytosol] + gly-asn-L [extracellular space] → ADP [cytosol] + Phosphate [cytosol] + H+ [cytosol] + gly-asn-L [cytosol]
   Genes: (TAGG_RS01480 and TAGG_RS04750) or TAGG_RS03480 or (TAGG_RS04745 and TAGG_RS01475 and TAGG_RS03470) or TAGG_RS04730 or TAGG_RS05570

35. oligopeptide-transporting ATPase, EC 3.6.3.23, 3.A.1.5.-
   H2O [cytosol] + ATP [cytosol] + Ala-His [extracellular space] → ADP [cytosol] + Phosphate [cytosol] + H+ [cytosol] + Ala-His [cytosol]
   Genes: (TAGG_RS01480 and TAGG_RS04750) or TAGG_RS03480 or (TAGG_RS04745 and TAGG_RS01475 and TAGG_RS03470) or TAGG_RS04730 or TAGG_RS05570

36. CO2 transporter via diffusion
   CO2 [extracellular space] ⇌ CO2 [cytosol]

37. sulfate transport in via proton symport, EC 2.A.53.-.-
   Sulfate [extracellular space] + H+ [extracellular space] → Sulfate [cytosol] + H+ [cytosol]

38. chlorideion transport out via diffusion
   Cl- [extracellular space] → Cl- [cytosol]

39. Ammonia transport via diffusion
   NH3 [extracellular space] → NH3 [cytosol]

40. cobalt transport in/out via permease (no H+)
   Co2+ [extracellular space] → Co2+ [cytosol]

41. calcium efflux  via ABC system, EC 3.6.3.-, 3.6.3.8, 7.2.2.h
   ADP [cytosol] + Phosphate [cytosol] + Ca2+ [extracellular space] + H+ [cytosol] → H2O [cytosol] + ATP [cytosol] + Ca2+ [cytosol]

42. Copper transport via ABC system
   H2O [cytosol] + ATP [cytosol] + Cu2+ [extracellular space] → ADP [cytosol] + Phosphate [cytosol] + Cu2+ [cytosol] + H+ [cytosol]
   Genes: TAGG_RS06610 and TAGG_RS06240

43. Copper-transporting ATPase, EC 3.6.3.-, 3.6.3.4, 3.A.3.-.-
   H2O [cytosol] + ATP [cytosol] + Cu2+ [cytosol] → ADP [cytosol] + Phosphate [cytosol] + Cu2+ [extracellular space] + H+ [cytosol]
   Genes: TAGG_RS06610 and TAGG_RS06240

Genes: TAGG_RS06610, TAGG_RS06240, TAGG_RS01480, TAGG_RS04750, TAGG_RS03480, TAGG_RS04745, TAGG_RS01475, TAGG_RS03470, TAGG_RS04730, TAGG_RS05570, TAGG_RS05715, TAGG_RS02425, TAGG_RS04695, TAGG_RS05390, TAGG_RS01260, TAGG_RS01270, TAGG_RS05650, TAGG_RS00660, TAGG_RS00815